Chromatin organisation > post-translational histone modification > histone acetylation > NuA4 histone acetyltransferase complex > TINTIN module > component EAF7
Manihot esculenta, MapMan bin assignment (MapMan store resource 540)

Identifier: 12.3.2.1.3.1
Parent bin: Chromatin organisation > post-translational histone modification > histone acetylation > NuA4 histone acetyltransferase complex > TINTIN module

Genes assigned to this bin (1):
- LOC110625036 (uncharacterized LOC110625036)
